Hyaluronan biosynthesis in Burhinus bistriatus

Class: Glycan biosynthesis. Proteins placed by automatic annotation (unreviewed entries).

Member: hyaluronan synthase (EC 2.4.1.212). Genes: Has2 (BURBIS_R04216, A0A7K4TI24)
  N-acetyl-beta-D-glucosaminyl-(1->4)-[hyaluronan](n) + UDP-alpha-D-glucuronate = [hyaluronan](n+1) + UDP + H(+) [RHEA:12528]
  [hyaluronan](n) + UDP-N-acetyl-alpha-D-glucosamine = N-acetyl-beta-D-glucosaminyl-(1->4)-[hyaluronan](n) + UDP + H(+) [RHEA:20465]
